Organism: Urocolius indicus. Proteins placed by automatic annotation (unreviewed entries).

Member. Genes: Acot11 (UROIND_R10054, A0A852KAY2)
  butanoyl-CoA + H2O = butanoate + CoA + H(+) [RHEA:40111]
Other members. Genes: Tmem189 (UROIND_R08270, A0A852KZK4)

Pathway: fatty acid metabolism (lipid metabolism) in Urocolius indicus.
